Organism: Sulfuriferula multivorans. Proteins placed by automatic annotation (unreviewed entries).

Other members. Genes: opgG (SFMTTN_1112, A0A401JCA0), opgD (SFMTTN_1114, A0A401JCI3), opgH (SFMTTN_1113, A0A401JCL7)

Pathway: osmoregulated periplasmic glucan (OPG) biosynthesis (glycan metabolism) in Sulfuriferula multivorans.
